Pathway: Efferocytosis - Henningerozyma blattae
KEGG pathway tbl04148
Organism: Henningerozyma blattae (Eukaryotes > Fungi > Ascomycetes > Saccharomycetes)
The steps and any description are KEGG's general ones. This genome's genes are matched to them by orthology.
Class: Cellular Processes > Transport and catabolism

Interactions and regulation (reference wiring, genes placed by orthology)
TBLA0A04620 binds TBLA0H00190/TBLA0I00540/TBLA0F00210.
TBLA0A04620 changes state to Phosphatidylserine.
TBLA0C02780/TBLA0B01820 binds TBLA0B08300 group (TBLA0B08300, TBLA0E01300, TBLA0B03370, TBLA0A00380, TBLA0A04170, TBLA0I03000).
TBLA0F01370 inhibits TBLA0A08430/TBLA0A08810.
TBLA0E03510/TBLA0A03590/TBLA0H01640 changes state to L-Arginine.
TBLA0B03370 group (TBLA0B03370, TBLA0A00380, TBLA0A04170, TBLA0I03000, TBLA0C02080, TBLA0B01860) binds TBLA0A07180.

Genes
TBLA0E03180 (TBLA_0E03180): hypothetical protein [K04718; EC 2.7.1.91]
TBLA0G00430 (TBLA_0G00430): hypothetical protein [K04718; EC 2.7.1.91]
TBLA0A08430 (TBLA_0A08430): hypothetical protein [K04371; EC 2.7.11.24]
TBLA0A08810 (TBLA_0A08810): hypothetical protein [K04371; EC 2.7.11.24]
TBLA0H01330 (TBLA_0H01330): hypothetical protein [K04441; EC 2.7.11.24]
TBLA0F01370 (TBLA_0F01370): hypothetical protein [K04459; EC 3.1.3.16, 3.1.3.48]
TBLA0A04620 (TBLA_0A04620): hypothetical protein [K14802; EC 7.6.2.1]
TBLA0H00190 (TBLA_0H00190): hypothetical protein [K26935]
TBLA0I00540 (TBLA_0I00540): hypothetical protein [K26935]
TBLA0F00210 (TBLA_0F00210): hypothetical protein [K26935]
TBLA0C02780 (TBLA_0C02780): hypothetical protein [K07888, K07889]
TBLA0B01820 (TBLA_0B01820): hypothetical protein [K07889]
TBLA0B08300 (TBLA_0B08300): hypothetical protein [K20177]
TBLA0E01300 (TBLA_0E01300): hypothetical protein [K20178]
TBLA0B03370 (TBLA_0B03370): hypothetical protein [K20179]
TBLA0A00380 (TBLA_0A00380): hypothetical protein [K20180]
TBLA0A04170 (TBLA_0A04170): hypothetical protein [K20181]
TBLA0I03000 (TBLA_0I03000): hypothetical protein [K20182]
TBLA0C02080 (TBLA_0C02080): hypothetical protein [K20183]
TBLA0B01860 (TBLA_0B01860): hypothetical protein [K20184]
TBLA0A07180 (TBLA_0A07180): hypothetical protein [K07897; EC 3.6.5.2]
TBLA0E03510 (TBLA_0E03510): hypothetical protein [K23678]
TBLA0A03590 (TBLA_0A03590): hypothetical protein [K23678]
TBLA0H01640 (TBLA_0H01640): hypothetical protein [K23678]
TBLA0B04280 (TBLA_0B04280): hypothetical protein [K01476; EC 3.5.3.1]
TBLA0F01240 (TBLA_0F01240): hypothetical protein [K01581; EC 4.1.1.17]
TBLA0D01970 (TBLA_0D01970): hypothetical protein [K00411; EC 7.1.1.8]
TBLA0B09130 (TBLA_0B09130): hypothetical protein [K01052; EC 3.1.1.13]
